Biosynthesis of vancomycin group antibiotics - Paraglaciecola sp. T6c
KEGG pathway pat01055
Organism: Paraglaciecola sp. T6c (Prokaryotes > Bacteria > other Gammaproteobacteria > Paraglaciecola)
The steps and any description are KEGG's general ones. This genome's genes are matched to them by orthology.
Class: Metabolism > Metabolism of terpenoids and polyketides

## Reactions
  dTDP-glucose => dTDP-4-oxo-6-deoxy-D-glucose. dTDP-glucose <=> dTDP-4-oxo-6-deoxy-D-glucose + H2O (R06513, EC 4.2.1.46). Catalysed by dTDP-glucose 4,6-dehydratase: Patl_2132.
  (S)-4-Hydroxymandelate => 4-Hydroxyphenylglyoxylate. (S)-4-Hydroxymandelate + Oxygen <=> 4-Hydroxyphenylglyoxylate + Hydrogen peroxide (R06633, EC 1.1.3.46). Catalysed by 4-hydroxymandelate oxidase: Patl_2274.
